Organism: Actinoplanes regularis. Proteins placed by automatic annotation (unreviewed entries).

Sub-pathway: AMP from ADP
Step 1 of 1: adenylate kinase (EC 2.7.4.3). Genes: adk (SAMN06264365_103246, A0A238XBJ3), adk (SAMN06264365_1159, A0A239E599)
  AMP + ATP = 2 ADP [RHEA:12973]

Sub-pathway: AMP from adenine
Step 1 of 1: adenine phosphoribosyltransferase (EC 2.4.2.7). Genes: apt (SAMN06264365_115161, A0A239EHY8)
  AMP + diphosphate = 5-phospho-alpha-D-ribose 1-diphosphate + adenine [RHEA:16609]

Pathway: AMP biosynthesis via salvage pathway (purine metabolism) in Actinoplanes regularis.
